A KEGG organism pathway
Organism: Aeromicrobium chenweiae (Prokaryotes > Bacteria > Actinomycetota > Aeromicrobium)
Derived from the reference map by orthology, which does not show that the pathway is active here.

## Reactions
* UDP-glucose <=> UDP-glucuronate. UDP-glucose + H2O + 2 NAD+ <=> UDP-glucuronate + 2 NADH + 2 H+ (R00286, EC 1.1.1.22). Catalysed by UDPglucose 6-dehydrogenase: C3E78_00515.
* Xylitol <=> D-Xylulose. Xylitol + NAD+ <=> D-Xylulose + NADH + H+ (R01896, EC 1.1.1.14). Catalysed by L-iditol 2-dehydrogenase: C3E78_05485.
* D-Xylulose <=> D-Xylulose 5-phosphate. ATP + D-Xylulose <=> ADP + D-Xylulose 5-phosphate (R01639, EC 2.7.1.17). Catalysed by xylulokinase: xylB (C3E78_08065).
* D-Glucose 1-phosphate => UDP-glucose. UTP + D-Glucose 1-phosphate <=> Diphosphate + UDP-glucose (R00289, EC 2.7.7.9). Catalysed by UTP--glucose-1-phosphate uridylyltransferase: C3E78_03580.
* L-Xylulose <=> L-Xylulose 1-phosphate. ATP + L-Xylulose <=> ADP + L-Xylulose 1-phosphate (R01902, EC 2.7.1.5). Catalysed by rhamnulokinase: C3E78_04080.
* L-Xylulose <=> L-Lyxose (R01906, EC 5.3.1.-). Catalysed by L-rhamnose isomerase / sugar isomerase: rhaI (C3E78_04070).
* 2,5-Dioxopentanoate => 2-Oxoglutarate. 2,5-Dioxopentanoate + NAD+ + H2O <=> 2-Oxoglutarate + NADH + H+ (R11768, EC 1.2.1.-). Catalysed by alpha-ketoglutaric semialdehyde dehydrogenase: C3E78_13685.
* D-Xylose <=> D-Xylulose (R01432, EC 5.3.1.5). Catalysed by xylose isomerase: C3E78_08060.
* Xylitol => D-Xylose. Xylitol + Oxygen <=> D-Xylose + Hydrogen peroxide (R07152, EC 1.1.3.41). Catalysed by alditol oxidase: C3E78_12990.
* D-Ribulose 5-phosphate <=> D-Xylulose 5-phosphate (R01529, EC 5.1.3.1). Catalysed by ribulose-phosphate 3-epimerase: rpe (C3E78_10150).
* D-Ribitol 5-phosphate <=> D-Ribulose 5-phosphate. D-Ribitol 5-phosphate + NADP+ <=> D-Ribulose 5-phosphate + NADPH + H+ (R01525, EC 1.1.1.405). Catalysed by ribitol-5-phosphate 2-dehydrogenase (NADP+) / D-ribitol-5-phosphate cytidylyltransferase: C3E78_05735.
* D-Ribulose <=> D-Ribulose 5-phosphate. ATP + D-Ribulose <=> ADP + D-Ribulose 5-phosphate (R01526, EC 2.7.1.16). Catalysed by L-ribulokinase: araB (C3E78_16400).
* L-Arabinose <=> L-Ribulose (R01761, EC 5.3.1.4). Catalysed by L-arabinose isomerase: C3E78_16390.
* L-Ribulose <=> L-Ribulose 5-phosphate. ATP + L-Ribulose <=> ADP + L-Ribulose 5-phosphate (R02439, EC 2.7.1.16). Catalysed by L-ribulokinase: araB.
* L-Ribulose 5-phosphate <=> D-Xylulose 5-phosphate (R05850, EC 5.1.3.4). Catalysed by L-ribulose-5-phosphate 4-epimerase: C3E78_16395.
* D-Ribitol 5-phosphate <=> CDP-ribitol. CTP + D-Ribitol 5-phosphate <=> Diphosphate + CDP-ribitol (R02921, EC 2.7.7.40). Catalysed by ribitol-5-phosphate 2-dehydrogenase (NADP+) / D-ribitol-5-phosphate cytidylyltransferase: C3E78_05735.

The pathway described above: Pentose and glucuronate interconversions - Aeromicrobium chenweiae
KEGG pathway aez00040
Class: Metabolism > Carbohydrate metabolism
